FAD biosynthesis in Sphingobium yanoikuyae ATCC 51230

Class: Cofactor biosynthesis. Proteins placed by automatic annotation (unreviewed entries).

Sub-pathway: FAD from FMN
Step 1 of 1: FAD synthase (EC 2.7.7.2); riboflavin kinase (EC 2.7.1.26). Genes: HMPREF9718_04408 (K9D653)
  FMN + ATP + H(+) = FAD + diphosphate [RHEA:17237]
  riboflavin + ATP = FMN + ADP + H(+) [RHEA:14357]
